A KEGG organism pathway
Organism: Saccharomonospora xinjiangensis (Prokaryotes > Bacteria > Actinomycetota > Saccharomonospora)
Genes are placed on KEGG's reference pathway by orthology. The organism may not use every step.

Reactions:
N-Acylsphingosine => Sphingosine. N-Acylsphingosine + H2O <=> Fatty acid + Sphingosine (R01494, EC 3.5.1.23). Catalysed by neutral ceramidase: EYD13_04555.
Sphingosine 1-phosphate => Ethanolamine phosphate. Sphingosine 1-phosphate <=> Ethanolamine phosphate + Hexadecenal (R06516, EC 4.1.2.27). Catalysed by sphinganine-1-phosphate aldolase: gadB (EYD13_12625).
Dihydroceramide => Sphinganine. Dihydroceramide + H2O <=> Fatty acid + Sphinganine (R06518, EC 3.5.1.23). Catalysed by neutral ceramidase: EYD13_04555.
Sphinganine 1-phosphate => Ethanolamine phosphate. Sphinganine 1-phosphate <=> Ethanolamine phosphate + Hexadecanal (R02464, EC 4.1.2.27). Catalysed by sphinganine-1-phosphate aldolase: gadB.
Phytoceramide => Phytosphingosine. Phytoceramide + H2O <=> Fatty acid + Phytosphingosine (R06528, EC 3.5.1.23). Catalysed by neutral ceramidase: EYD13_04555.
Gangliotriaosylceramide-II3 sulfate => Lactosylceramide sulfate. Gangliotriaosylceramide-II3 sulfate + H2O <=> Lactosylceramide sulfate + N-Acetyl-D-galactosamine (R12963, EC 3.2.1.52). Catalysed by hexosaminidase: EYD13_18130.
GM4 => Galactosylceramide. Galactosylceramide + N-Acetylneuraminate <=> GM4 + H2O (R04018, EC 3.2.1.18). Catalysed by sialidase-1: nedA1 (EYD13_14690), nedA2 (EYD13_19425), nedA3 (EYD13_19430).
Globoside => alpha-D-Galactosyl-(1->4)-beta-D-galactosyl-(1->4)-beta-D-glucosyl-(1<->1)-ceramide. alpha-D-Galactosyl-(1->4)-beta-D-galactosyl-(1->4)-beta-D-glucosyl-(1<->1)-ceramide + N-Acetyl-D-galactosamine <=> Globoside + H2O (R04184, EC 3.2.1.52). Catalysed by hexosaminidase: EYD13_18130.
N-Acetyl-D-galactosaminyl-(N-acetylneuraminyl)-D-galactosyl-D-glucosylceramide => GM3. N-Acetyl-D-galactosaminyl-(N-acetylneuraminyl)-D-galactosyl-D-glucosylceramide + H2O <=> GM3 + N-Acetyl-D-galactosamine (R04586, EC 3.2.1.52). Catalysed by hexosaminidase: EYD13_18130.
GM3 => Lactosylceramide. Lactosylceramide + N-Acetylneuraminate <=> GM3 + H2O (R03491, EC 3.2.1.18). Catalysed by sialidase-1: nedA1, nedA2, nedA3.
GA2 => Lactosylceramide. GA2 + H2O <=> Lactosylceramide + N-Acetyl-D-galactosamine (R03492, EC 3.2.1.52). Catalysed by hexosaminidase: EYD13_18130.

Compounds on the reference map, across all species:
L-Serine; Palmitoyl-CoA; N-Acylsphingosine; Sphingosine; Ethanolamine phosphate; Sphingomyelin; Sphinganine; Sphinganine 1-phosphate; Glucosylceramide; Lactosylceramide; Psychosine; Galactosylceramide; 3-Dehydrosphinganine; Ceramide 1-phosphate; D-Glucosylsphingosine; Globoside; Lactosylceramide sulfate; Sphingosyl-phosphocholine; GM3; alpha-D-Galactosyl-(1->4)-beta-D-galactosyl-(1->4)-beta-D-glucosyl-(1<->1)-ceramide; N-Acetyl-D-galactosaminyl-(N-acetylneuraminyl)-D-galactosyl-D-glucosylceramide; D-Galactosyl-N-acetyl-D-galactosaminyl-(N-acetylneuraminyl)-D-galactosyl-D-glucosylceramide; Ceramide 2-aminoethylphosphonate; Ceramide phosphoethanolamine; Sphingosine 1-phosphate; Sulfatide; Digalactosylceramide; Digalactosylceramide sulfate; GM4; GA2; GA1; Dihydroceramide; Phytosphingosine; Phytoceramide; Gangliotriaosylceramide-II3 sulfate; Oxidized ceramide

This pathway is Sphingolipid metabolism - Saccharomonospora xinjiangensis.
KEGG pathway sacc00600
Class: Metabolism > Lipid metabolism

Related pathways:
Glycine, serine and threonine metabolism
